Pyrimidine metabolism - Streptomyces luteireticuli
KEGG pathway slua00240
Organism: Streptomyces luteireticuli (Prokaryotes > Bacteria > Actinomycetota > Streptomyces)
The steps and any description are KEGG's general ones. This genome's genes are matched to them by orthology.
Class: Metabolism > Nucleotide metabolism

## Pyrimidine deoxyribonucleotide biosynthesis, UDP => dTTP (module M00938, complete in this genome)
1) UDP => dUDP. dUDP + Thioredoxin disulfide + H2O <=> Thioredoxin + UDP (R02018, EC 1.17.4.1). Catalysed by ribonucleoside-diphosphate reductase alpha chain: AB8735_24735, AB8735_27680; ribonucleoside-diphosphate reductase beta chain: AB8735_24730.
2) dUDP <=> dUTP. ATP + dUDP <=> ADP + dUTP (R02331, EC 2.7.4.6). Catalysed by nucleoside-diphosphate kinase: ndk (AB8735_14230).
3) dUTP => dUMP. dUTP + H2O <=> dUMP + Diphosphate (R02100, EC 3.6.1.23). Catalysed by dUTP diphosphatase: dut (AB8735_27955).
4) dUMP => dTMP. 5,10-Methylenetetrahydrofolate + dUMP + NADPH + H+ <=> Tetrahydrofolate + dTMP + NADP+ (R06613, EC 2.1.1.148). Catalysed by thymidylate synthase (FAD): thyX (AB8735_27415), thyX (AB8735_30810).
5) dTMP => dTDP. ATP + dTMP <=> ADP + dTDP (R02094, EC 2.7.4.9). Catalysed by dTMP kinase: AB8735_05005, tmk (AB8735_20720), AB8735_39250, AB8735_39265.
6) dTDP <=> dTTP. ATP + dTDP <=> ADP + dTTP (R02093, EC 2.7.4.6). Catalysed by nucleoside-diphosphate kinase: ndk.

## Pyrimidine ribonucleotide biosynthesis, UMP => UDP/UTP,CDP/CTP (module M00052, complete in this genome)
1) UMP <=> UDP. ATP + UMP <=> ADP + UDP (R00158, EC 2.7.4.22). Catalysed by uridylate kinase: pyrH (AB8735_27035).
2) UDP <=> UTP. ATP + UDP <=> ADP + UTP (R00156, EC 2.7.4.6). Catalysed by nucleoside-diphosphate kinase: ndk.
3) UTP => CTP. ATP + UTP + Ammonia <=> ADP + Orthophosphate + CTP (R00571, EC 6.3.4.2). Catalysed by CTP synthase: AB8735_09675. Alternatively: ATP + UTP + L-Glutamine + H2O <=> ADP + Orthophosphate + CTP + L-Glutamate (R00573, EC 6.3.4.2). Catalysed by CTP synthase: AB8735_09675.
4) CTP <=> CDP. ATP + CDP <=> ADP + CTP (R00570, EC 2.7.4.6). Catalysed by nucleoside-diphosphate kinase: ndk.

## Deoxyribonucleotide biosynthesis, ADP/GDP/CDP/UDP => dATP/dGTP/dCTP/dUTP (module M00053, complete in this genome)
1) ADP => dADP. dADP + Thioredoxin disulfide + H2O <=> Thioredoxin + ADP (R02017, EC 1.17.4.1). Catalysed by ribonucleoside-diphosphate reductase alpha chain: AB8735_24735, AB8735_27680; ribonucleoside-diphosphate reductase beta chain: AB8735_24730.
2) dADP => dATP. ATP + dADP <=> ADP + dATP (R01137, EC 2.7.4.6). Catalysed by nucleoside-diphosphate kinase: ndk.
3) New starting compound: GDP => dGDP. dGDP + Thioredoxin disulfide + H2O <=> GDP + Thioredoxin (R02019, EC 1.17.4.1). Catalysed by ribonucleoside-diphosphate reductase alpha chain: AB8735_24735, AB8735_27680; ribonucleoside-diphosphate reductase beta chain: AB8735_24730.
4) dGDP => dGTP. ATP + dGDP <=> ADP + dGTP (R01857, EC 2.7.4.6). Catalysed by nucleoside-diphosphate kinase: ndk.
5) New starting compound: CDP => dCDP. dCDP + Thioredoxin disulfide + H2O <=> Thioredoxin + CDP (R02024, EC 1.17.4.1). Catalysed by ribonucleoside-diphosphate reductase alpha chain: AB8735_24735, AB8735_27680; ribonucleoside-diphosphate reductase beta chain: AB8735_24730.
6) dCDP <=> dCTP. ATP + dCDP <=> ADP + dCTP (R02326, EC 2.7.4.6). Catalysed by nucleoside-diphosphate kinase: ndk.
7) New starting compound: UDP => dUDP. Reaction R02018 (AB8735_24735, AB8735_27680, AB8735_24730), as in step 1 of module M00938.
8) dUDP <=> dUTP. Reaction R02331 (ndk), as in step 2 of module M00938.

## De novo pyrimidine biosynthesis, glutamine (+ PRPP) => UMP (module M00051, partly present)
1) L-Glutamine => Carbamoyl phosphate. 2 ATP + L-Glutamine + HCO3- + H2O <=> 2 ADP + Orthophosphate + L-Glutamate + Carbamoyl phosphate (R00575, EC 6.3.5.5). Catalysed by carbamoyl-phosphate synthase large subunit: carB (AB8735_08100); carbamoyl-phosphate synthase small subunit: carA (AB8735_08105).
2) Carbamoyl phosphate => N-Carbamoyl-L-aspartate. Carbamoyl phosphate + L-Aspartate <=> Orthophosphate + N-Carbamoyl-L-aspartate (R01397, EC 2.1.3.2). Catalysed by aspartate carbamoyltransferase catalytic subunit: AB8735_08120.
3) N-Carbamoyl-L-aspartate <=> (S)-Dihydroorotate. (S)-Dihydroorotate + H2O <=> N-Carbamoyl-L-aspartate (R01993, EC 3.5.2.3). Catalysed by dihydroorotase: AB8735_08115.
4) (S)-Dihydroorotate <=> Orotate. (S)-Dihydroorotate + Quinone <=> Orotate + Hydroquinone (R01868, EC 1.3.5.2). Catalysed by dihydroorotate dehydrogenase: AB8735_08095.
5) Orotate + 5-Phospho-alpha-D-ribose 1-diphosphate <=> Orotidine 5'-phosphate. Orotidine 5'-phosphate + Diphosphate <=> Orotate + 5-Phospho-alpha-D-ribose 1-diphosphate (R01870, EC 2.4.2.10). Catalysed by orotate phosphoribosyltransferase: pyrE (AB8735_18805).
6) Orotidine 5'-phosphate => UMP. Orotidine 5'-phosphate <=> UMP + CO2 (R00965, EC 4.1.1.23). Catalysed by orotidine-5'-phosphate decarboxylase: pyrF (AB8735_08090).

## Pyrimidine degradation, uracil => beta-alanine, thymine => 3-aminoisobutanoate (module M00046, partly present)
1) Uracil <=> 5,6-Dihydrouracil. Reaction R00978 or R00977. No gene is listed for this step.
2) 5,6-Dihydrouracil <=> 3-Ureidopropionate. 5,6-Dihydrouracil + H2O <=> 3-Ureidopropionate (R02269, EC 3.5.2.2). Catalysed by dihydropyrimidinase: hydA (AB8735_29620).
3) 3-Ureidopropionate => beta-Alanine. 3-Ureidopropionate + H2O <=> beta-Alanine + CO2 + Ammonia (R00905, EC 3.5.1.6). Catalysed by beta-ureidopropionase: AB8735_29610; beta-ureidopropionase / N-carbamoyl-L-amino-acid hydrolase: AB8735_16195.
4) New starting compound: Thymine <=> (R)-5,6-Dihydrothymine. Reaction R01415 or R11026. No gene is listed for this step.
5) (R)-5,6-Dihydrothymine <=> (R)-3-Ureidoisobutyrate. (R)-5,6-Dihydrothymine + H2O <=> (R)-3-Ureidoisobutyrate (R03055, EC 3.5.2.2). Catalysed by dihydropyrimidinase: hydA.
6) (R)-3-Ureidoisobutyrate => (R)-3-Amino-2-methylpropanoate. (R)-3-Ureidoisobutyrate + H2O <=> (R)-3-Amino-2-methylpropanoate + CO2 + Ammonia (R04666, EC 3.5.1.6). Catalysed by beta-ureidopropionase: AB8735_29610; beta-ureidopropionase / N-carbamoyl-L-amino-acid hydrolase: AB8735_16195.

## Further reactions
  3-Oxopropanoate => 3-Hydroxypropanoate. 3-Hydroxypropanoate + NADP+ <=> 3-Oxopropanoate + NADPH + H+ (R09289, EC 1.1.1.-). Catalysed by 3-hydroxypropanoate dehydrogenase: AB8735_23920.
  Uracil => UMP. UMP + Diphosphate <=> Uracil + 5-Phospho-alpha-D-ribose 1-diphosphate (R00966, EC 2.4.2.9). Catalysed by uracil phosphoribosyltransferase: upp (AB8735_20165); pyrimidine operon attenuation protein / uracil phosphoribosyltransferase: pyrR (AB8735_08125).
  UMP => Uridine. UMP + H2O <=> Uridine + Orthophosphate (R00963, EC 3.1.3.5). Catalysed by 5'-nucleotidase: AB8735_21585; 5'-nucleotidase: AB8735_15205.
  Uracil <=> Pseudouridine 5'-phosphate. Uracil + D-Ribose 5-phosphate <=> Pseudouridine 5'-phosphate + H2O (R01055, EC 4.2.1.70). Catalysed by pseudouridylate synthase: AB8735_03115.
  dUMP => dUDP. ATP + dUMP <=> ADP + dUDP (R02098, EC 2.7.4.9). Catalysed by dTMP kinase: AB8735_05005, tmk, AB8735_39250, AB8735_39265.
  dUMP => Deoxyuridine. dUMP + H2O <=> Deoxyuridine + Orthophosphate (R02102, EC 3.1.3.5). Catalysed by 5'-nucleotidase: AB8735_21585; 5'-nucleotidase: AB8735_15205.
  Deoxyuridine => dUMP. ATP + Deoxyuridine <=> ADP + dUMP (R02099, EC 2.7.1.21). Catalysed by thymidine kinase: AB8735_27875.
  Deoxyuridine <=> Uracil. Deoxyuridine + Orthophosphate <=> Uracil + 2-Deoxy-D-ribose 1-phosphate (R02484, EC 2.4.2.4). Catalysed by thymidine phosphorylase: AB8735_23110.
  dTMP => Thymidine. dTMP + H2O <=> Thymidine + Orthophosphate (R01569, EC 3.1.3.5). Catalysed by 5'-nucleotidase: AB8735_21585; 5'-nucleotidase: AB8735_15205.
  Thymidine => dTMP. ATP + Thymidine <=> ADP + dTMP (R01567, EC 2.7.1.21). Catalysed by thymidine kinase: AB8735_27875.
  Thymidine <=> Thymine + 2-Deoxy-D-ribose 1-phosphate. Thymidine + Orthophosphate <=> Thymine + 2-Deoxy-D-ribose 1-phosphate (R01570, EC 2.4.2.4). Catalysed by thymidine phosphorylase: AB8735_23110.
  dTTP => dTMP. dTTP + H2O <=> dTMP + Diphosphate (R11323, EC 3.6.1.-). Catalysed by nucleoside triphosphate pyrophosphatase: AB8735_23315.
  UTP => UMP. UTP + H2O <=> UMP + Diphosphate (R00662, EC 3.6.1.-). Catalysed by nucleoside triphosphate pyrophosphatase: AB8735_23315.
  CTP => CMP. CTP + H2O <=> CMP + Diphosphate (R00515, EC 3.6.1.-). Catalysed by nucleoside triphosphate pyrophosphatase: AB8735_23315.
  Cytosine => Uracil. Cytosine + H2O <=> Uracil + Ammonia (R00974, EC 3.5.4.1). Catalysed by cytosine/creatinine deaminase: AB8735_17785.
  CMP => Cytidine. CMP + H2O <=> Cytidine + Orthophosphate (R00511, EC 3.1.3.5). Catalysed by 5'-nucleotidase: AB8735_21585; 5'-nucleotidase: AB8735_15205.
  CMP <=> CDP. ATP + CMP <=> ADP + CDP (R00512, EC 2.7.4.25). Catalysed by CMP/dCMP kinase: cmk (AB8735_09610).
  dCMP => Deoxycytidine. dCMP + H2O <=> Deoxycytidine + Orthophosphate (R01664, EC 3.1.3.5). Catalysed by 5'-nucleotidase: AB8735_21585; 5'-nucleotidase: AB8735_15205.
  dCMP <=> dCDP. ATP + dCMP <=> ADP + dCDP (R01665, EC 2.7.4.25). Catalysed by CMP/dCMP kinase: cmk.
  2'-Deoxy-5-hydroxymethylcytidine-5'-diphosphate => 2'-Deoxy-5-hydroxymethylcytidine-5'-triphosphate. 2'-Deoxy-5-hydroxymethylcytidine-5'-diphosphate + ATP <=> 2'-Deoxy-5-hydroxymethylcytidine-5'-triphosphate + ADP (R00139, EC 2.7.4.6). Catalysed by nucleoside-diphosphate kinase: ndk.
  Deoxycytidine => Deoxyuridine. Deoxycytidine + H2O <=> Deoxyuridine + Ammonia (R02485, EC 3.5.4.5). Catalysed by cytidine deaminase: AB8735_02385, AB8735_17225, AB8735_23105.
  dCTP => dUTP. dCTP + H2O <=> dUTP + Ammonia (R02325, EC 3.5.4.13). Catalysed by dCTP deaminase: AB8735_02390, AB8735_02395, dcd (AB8735_18920), AB8735_37520, AB8735_37995.
  Cytidine => Uridine. Cytidine + H2O <=> Uridine + Ammonia (R01878, EC 3.5.4.5). Catalysed by cytidine deaminase: AB8735_02385, AB8735_17225, AB8735_23105.
  5-Methylcytosine => Thymine. 5-Methylcytosine + H2O <=> Thymine + Ammonia (R01411, EC 3.5.4.1). Catalysed by cytosine/creatinine deaminase: AB8735_17785.
  2',3'-Cyclic UMP => 3'-UMP. 2',3'-Cyclic UMP + H2O <=> 3'-UMP (R03538, EC 3.1.4.16). Catalysed by 2',3'-cyclic-nucleotide 2'-phosphodiesterase / 3'-nucleotidase: AB8735_10635.
  3'-UMP => Uridine. 3'-UMP + H2O <=> Uridine + Orthophosphate (R01877, EC 3.1.3.6). Catalysed by 2',3'-cyclic-nucleotide 2'-phosphodiesterase / 3'-nucleotidase: AB8735_10635.
  2',3'-Cyclic CMP => 3'-CMP. 2',3'-Cyclic CMP + H2O <=> 3'-CMP (R03929, EC 3.1.4.16). Catalysed by 2',3'-cyclic-nucleotide 2'-phosphodiesterase / 3'-nucleotidase: AB8735_10635.
  3'-CMP => Cytidine. 3'-CMP + H2O <=> Cytidine + Orthophosphate (R02370, EC 3.1.3.6). Catalysed by 2',3'-cyclic-nucleotide 2'-phosphodiesterase / 3'-nucleotidase: AB8735_10635.

## Modules complete in this genome
  Pyrimidine ribonucleotide biosynthesis, UMP => UDP/UTP,CDP/CTP (M00052)
  Deoxyribonucleotide biosynthesis, ADP/GDP/CDP/UDP => dATP/dGTP/dCTP/dUTP (M00053)
  Pyrimidine deoxyribonucleotide biosynthesis, UDP => dTTP (M00938)
